Organism: Pseudoduganella armeniaca. Proteins placed by automatic annotation (unreviewed entries).

Sub-pathway: FAD from FMN
Step 1 of 1: FAD synthase (EC 2.7.7.2); riboflavin kinase (EC 2.7.1.26). Genes: C9I28_23070 (A0A2R4CEZ5)
  FMN + ATP + H(+) = FAD + diphosphate [RHEA:17237]
  riboflavin + ATP = FMN + ADP + H(+) [RHEA:14357]

Pathway: FAD biosynthesis (cofactor biosynthesis) in Pseudoduganella armeniaca.
